Organism: Arenaria interpres. Proteins placed by automatic annotation (unreviewed entries).

Member: purine-nucleoside phosphorylase (EC 2.4.2.1). Genes: Pnp (AREINT_R02673, A0A7L0HJ40)
  inosine + phosphate = alpha-D-ribose 1-phosphate + hypoxanthine [RHEA:27646]
  guanosine + phosphate = alpha-D-ribose 1-phosphate + guanine [RHEA:13233]
  2'-deoxyguanosine + phosphate = 2-deoxy-alpha-D-ribose 1-phosphate + guanine [RHEA:27738]
  2'-deoxyinosine + phosphate = 2-deoxy-alpha-D-ribose 1-phosphate + hypoxanthine [RHEA:27750]

Pathway: purine nucleoside salvage (purine metabolism) in Arenaria interpres.
